A KEGG organism pathway
Organism: Paenibacillus glucanolyticus (Prokaryotes > Bacteria > Bacilli > Paenibacillus)
Projected from a reference pathway through KEGG orthologs, so not all of it need apply to this organism.
Only part of this genome's gene assignments is listed here.

Reaction sequence 1 (genes listed for only part of it)
1) UMP <=> UDP. ATP + UMP <=> ADP + UDP (R00158, EC 2.7.4.22). Catalysed by uridylate kinase: pyrH (A3958_25620).
2) UDP <=> UTP. Reaction R00156.
3) UTP => CTP. ATP + UTP + Ammonia <=> ADP + Orthophosphate + CTP (R00571, EC 6.3.4.2). Catalysed by CTP synthase: A3958_10030. Alternatively: ATP + UTP + L-Glutamine + H2O <=> ADP + Orthophosphate + CTP + L-Glutamate (R00573, EC 6.3.4.2). Catalysed by CTP synthase: A3958_10030.
4) CTP <=> CDP. Reaction R00570.

Further reactions
- L-Glutamine => Carbamoyl phosphate. 2 ATP + L-Glutamine + HCO3- + H2O <=> 2 ADP + Orthophosphate + L-Glutamate + Carbamoyl phosphate (R00575, EC 6.3.5.5). Catalysed by carbamoyl-phosphate synthase small subunit: A3958_17785.
- Uridine <=> Uracil. Uridine + Orthophosphate <=> Uracil + alpha-D-Ribose 1-phosphate (R01876, EC 2.4.2.2). Catalysed by pyrimidine-nucleoside phosphorylase: deoA (A3958_05985).
- Deoxyuridine <=> Uracil. Deoxyuridine + Orthophosphate <=> Uracil + 2-Deoxy-D-ribose 1-phosphate (R02484, EC 2.4.2.2). Catalysed by pyrimidine-nucleoside phosphorylase: deoA.
- Thymidine <=> Thymine + 2-Deoxy-D-ribose 1-phosphate. Thymidine + Orthophosphate <=> Thymine + 2-Deoxy-D-ribose 1-phosphate (R01570, EC 2.4.2.2). Catalysed by pyrimidine-nucleoside phosphorylase: deoA.
- Cytosine <=> Cytidine. Cytidine + Orthophosphate <=> Cytosine + alpha-D-Ribose 1-phosphate (R02296, EC 2.4.2.2). Catalysed by pyrimidine-nucleoside phosphorylase: deoA.
- 2',3'-Cyclic UMP => 3'-UMP. 2',3'-Cyclic UMP + H2O <=> 3'-UMP (R03538, EC 3.1.4.16). Catalysed by 2',3'-cyclic-nucleotide 2'-phosphodiesterase: A3958_25370.
- 2',3'-Cyclic CMP => 3'-CMP. 2',3'-Cyclic CMP + H2O <=> 3'-CMP (R03929, EC 3.1.4.16). Catalysed by 2',3'-cyclic-nucleotide 2'-phosphodiesterase: A3958_25370.

The pathway described above: Pyrimidine metabolism - Paenibacillus glucanolyticus
KEGG pathway pglu00240
Class: Metabolism > Nucleotide metabolism
